Lipoprotein biosynthesis (signal peptide cleavage) in Marinomonas hwangdonensis

Class: Protein modification. Proteins placed by automatic annotation (unreviewed entries).

Other members. Genes: lspA (EBI00_14850, A0A3M8PZ31)
